Pathway: Peroxisome - Anaerocolumna sedimenticola
KEGG pathway anr04146
Organism: Anaerocolumna sedimenticola (Prokaryotes > Bacteria > Clostridia > Anaerocolumna)
Projected from a reference pathway through KEGG orthologs, so not all of it need apply to this organism.
Class: Cellular Processes > Transport and catabolism

Genes
  Ana3638_02385: NUDIX domain-containing protein [K03426; EC 3.6.1.22]
  nudC (Ana3638_19890): NAD(+) diphosphatase [K03426; EC 3.6.1.22]
  Ana3638_16420: superoxide dismutase [K04564; EC 1.15.1.1]
